AGORA2 Ochrobactrum anthropi CTS 325: Reactions with no subsystem
Organism: Ochrobactrum anthropi CTS 325
14 reactions and 5 genes.

- S-Adenosyl-L-methionine + Caffeyl alcohol ⇌ S-Adenosyl-L-homocysteine + Coniferol + H+ in the cytoplasm. S-adenosyl-L-methionine:3,4-dihydroxy-trans-cinnamate 3-O-methyltransferase (Coniferyl alcohol forming), encoded by Q7K_RS0101235.
- trans-caffeate + S-Adenosyl-L-methionine ⇌ S-Adenosyl-L-homocysteine + Ferulate + H+ in the cytoplasm. S-Adenosyl-L-methionine:3,4-dihydroxy-trans-cinnamate 3-O-methyltransferase, encoded by Q7K_RS0101235.
- 5-Hydroxyconiferyl alcohol + S-Adenosyl-L-methionine ⇌ S-Adenosyl-L-homocysteine + Sinapyl alcohol + H+ in the cytoplasm. S-adenosyl-L-methionine:3,4-dihydroxy-trans-cinnamate 3-O-methyltransferase (Sinapyl alcohol forming), encoded by Q7K_RS0101235.
- S-Adenosyl-L-methionine + Caffeyl aldehyde ⇌ S-Adenosyl-L-homocysteine + Coniferaldehyde + H+ in the cytoplasm. caffeic aldehyde:3,4-dihydroxy-trans-cinnamate 3-O-methyltransferase, encoded by Q7K_RS0101235.
- 5-Hydroxyconiferaldehyde + S-Adenosyl-L-methionine ⇌ S-Adenosyl-L-homocysteine + H+ + Sinapaldehyde in the cytoplasm. S-adenosyl-L-methionine:3,4-dihydroxy-trans-cinnamate 3-O-methyltransferase (Sinapoyl aldehyde forming), encoded by Q7K_RS0101235.
- 5-Hydroxyferulate + S-Adenosyl-L-methionine ⇌ S-Adenosyl-L-homocysteine + H+ + Sinapate in the cytoplasm. S-Adenosyl-L-methionine:3,4-dihydroxy-trans-cinnamate 3-O-methyltransferase, encoded by Q7K_RS0101235.
- 1,5-Anhydroglucitol + NADP+ ⇌ 1,5-Anhydro-D-fructose + H+ + NADPH in the cytoplasm. 1,5-Anhydro-D-glucitol:NADP oxidoreductase, encoded by IR196_RS21935.
- D-Galactose + NAD+ ⇌ D-Galactono-1,5-lactone + H+ + NADH in the cytoplasm. D-Galactose:NAD+ 1-oxidoreductase, encoded by WP_010659489.1.
- D-Galactose + NADP+ ⇌ D-Galactono-1,5-lactone + H+ + NADPH in the cytoplasm. D-Galactose:NADP+ 1-oxidoreductase, encoded by WP_010659489.1.
- D-Galactose + NADP+ ⇌ gamma-D-Galactonolactone + H+ + NADPH in the cytoplasm. D-Galactose:NADP+ 1-oxidoreductase, encoded by WP_010659489.1.
- D-Galactose + NAD+ ⇌ gamma-D-Galactonolactone + H+ + NADH in the cytoplasm. D-Galactose:NAD+ 1-oxidoreductase, encoded by WP_010659489.1.
- 3-Oxalomalate ⇌ glyoxylate + Oxaloacetate in the cytoplasm. 3-Oxalomalate glyoxylate-lyase, encoded by IR196_RS06375.
- H+ + UDP-D-glucuronate → CO2 + UDP-alpha-D-xylose(2-) in the cytoplasm. UDP-D-Glucuronate Decarboxylase (EC 4.1.1.35), encoded by WP_010661031.1.
- 0.0079397 10-Formyltetrahydrofolate + 0.0079397 2-Demethylmenaquinone 8 + 0.0079397 5-Methyltetrahydrofolate + 0.0079397 acyl carrier protein + 0.0018061 Peptidoglycan polymer (n subunits) + 0.0079397 Adenosylcobalamin + 0.26756 L-alanine + 0.0079397 S-Adenosyl-L-methionine + 0.1934 L-arginine + 0.14833 L-asparagine + 0.14833 L-aspartate + 41.2914 ATP + 0.0079397 calcium(2+) + 0.0079397 Chloride + 0.0085871 cardiolipin (tetraoctadecanoyl, n-C18:0) + 0.0085871 cardiolipin (14-methyl-hexadecanoyl, anteiso-C17) + 0.0085871 cardiolipin (15-methyl-hexadecanoyl, iso-C17) + 0.0079397 CoA + 0.0079397 Co2+ + 0.025039 core oligosaccharide lipid A + 0.026124 CTP + 0.0079397 Cu2+ + 0.056954 L-cysteine + 0.011797 dATP + 0.015075 dCTP + 0.015075 dGTP + DNA replication + 0.02504 dTDP-L-rhamnose + 0.011797 dTTP + 0.0079397 FAD + 0.0079397 Fe2+ + 0.0079397 Fe3+ + 0.261 L-glutamine + 0.261 L-glutamate + 0.40933 Glycine + 0.0079397 Reduced glutathione + 0.042403 GTP + 41.257 H+ + 0.081948 L-histidine + 0.27043 L-isoleucine + 0.0079397 potassium + 0.02504 KDO(2)-lipid IV(A) with laurate + 0.34746 L-leucine + 0.3237 L-lysine + 0.1135 L-methionine + 0.0079397 magnesium + 0.0079397 Mn2+ + 0.0079397 Menaquinone 8 + 0.0079397 NAD+ + 0.0079397 NADP+ + 0.0085871 phosphatidylethanolamine (dioctadecanoyl, n-C18:0) + 0.0085871 Phosphatidylethanolamine (14-methyl-hexadecanoyl, anteiso-C17) + 0.0085871 Phosphatidylethanolamine (15-methyl-hexadecanoyl, iso-C17) + 0.0085871 Phosphatidylglycerol (dioctadecanoyl, n-C18:0) + 0.0085871 Phosphatidylglycerol (14-methyl-hexadecanoyl, anteiso-C17) + 0.0085871 Phosphatidylglycerol (15-methyl-hexadecanoyl, iso-C17) + 0.17619 L-phenylalanine + 0.0079397 Protoheme + 0.16103 L-proline + Protein biosynthesis + 0.0079397 Putrescine + 0.0079397 Pyridoxal 5-phosphate + 0.0079397 Ubiquinone-8 + 0.0079397 Riboflavin + RNA transcription + 0.21675 L-serine + 0.0079397 Siroheme + 0.0079397 sulfate + 0.0079397 Spermidine + 0.0079397 5,6,7,8-Tetrahydrofolate + 0.0079397 Thiamine diphosphate + 0.18684 L-threonine + 0.054496 L-tryptophan + 0.11104 L-tyrosine + 0.0018061 Undecaprenyl diphosphate + 0.028225 UTP + 0.30772 L-valine + 0.0079397 Zinc → 0.0072242 Peptidoglycan polymer (n-1 subunits) + 41.257 ADP + 0.0079397 apoprotein + Produced biomass + 0.0079397 Cobinamide + 0.0079397 5,6-Dimethylbenzimidazole + 45.354 H2O + 41.2491 phosphate + 0.18489 Diphosphate in the cytoplasm. bio1, no gene assigned.